A KEGG organism pathway
Organism: Fervidibacillus albus (Prokaryotes > Bacteria > Bacilli > Fervidibacillus)
Derived from the reference map by orthology, which does not show that the pathway is active here.
Only part of this genome's gene assignments is listed here.

## Genes
pnp (OE104_05435): polyribonucleotide nucleotidyltransferase [K00962; EC 2.7.7.8]
dnaB (OE104_13640): replicative DNA helicase [K02314; EC 5.6.2.3]
dnaG (OE104_03395): DNA primase [K02316; EC 2.7.7.101]
polA (OE104_02200): DNA polymerase I [K02335; EC 2.7.7.7]
dnaE (OE104_02125): DNA polymerase III subunit alpha [K02337; EC 2.7.7.7]
dnaN (OE104_13530): DNA polymerase III subunit beta [K02338; EC 2.7.7.7]
holA (OE104_03225): DNA polymerase III subunit delta [K02340; EC 2.7.7.7]
holB (OE104_13355): DNA polymerase III subunit delta' [K02341; EC 2.7.7.7]
dnaX (OE104_13430): DNA polymerase III subunit gamma/tau [K02343; EC 2.7.7.7]
ssb (OE104_13615): single-strand DNA-binding protein [K03111]
ruvB (OE104_02670): holliday junction DNA helicase RuvB [K03551; EC 5.6.2.4]
recA (OE104_05620): recombination protein RecA [K03553]
OE104_02805: ATP-dependent RecD-like DNA helicase [K03581; EC 3.1.11.5]
recO (OE104_03370): DNA repair protein RecO (recombination protein O) [K03584]
recF (OE104_13520): DNA replication and repair protein RecF [K03629]
recN (OE104_03820): DNA repair protein RecN (Recombination protein N) [K03631]
recG (OE104_04970): ATP-dependent DNA helicase RecG [K03655; EC 5.6.2.4]
pcrA (OE104_11490): ATP-dependent DNA helicase UvrD/PcrA/SRS2 [K03657; EC 5.6.2.4]
recU (OE104_04525): recombination protein U [K03700]
OE104_05380: PolC-type DNA polymerase III [K03763; EC 2.7.7.7]
priA (OE104_04900): primosomal protein N' (replication factor Y) (superfamily II helicase) [K04066; EC 5.6.2.4]
recR (OE104_13420): recombination protein RecR [K06187]
recJ (OE104_02720): single-stranded-DNA-specific exonuclease [K07462; EC 3.1.-.-]
dnaI (OE104_02240): primosomal protein DnaI [K11144]
addA (OE104_08555): ATP-dependent helicase/nuclease subunit A [K16898; EC 5.6.2.4, 3.1.-.-]
addB (OE104_08560): ATP-dependent helicase/nuclease subunit B [K16899; EC 5.6.2.4, 3.1.-.-]

Name of this pathway: Homologous recombination - Fervidibacillus albus
KEGG pathway faf03440
Class: Genetic Information Processing > Replication and repair

Homologous recombination (HR) is essential for the accurate repair of DNA double-strand breaks (DSBs), potentially lethal lesions. HR takes place in the late S-G2 phase of the cell cycle and involves the generation of a single-stranded region of DNA, followed by strand invasion, formation of a Holliday junction, DNA synthesis using the intact strand as a template, branch migration and resolution. It is investigated that RecA/Rad51 family proteins play a central role. The breast cancer susceptibility protein Brca2 and the RecQ helicase BLM (Bloom syndrome mutated) are tumor suppressors that maintain genome integrity, at least in part, through HR.
